N-acetylmuramate degradation in Pontibacter korlensis

Class: Amino-sugar metabolism. Proteins placed by automatic annotation (unreviewed entries).

Member: N-acetylmuramic acid 6-phosphate etherase (EC 4.2.1.126). Genes: murQ (PKOR_04385, A0A0E3UW94)
  N-acetyl-D-muramate 6-phosphate + H2O = N-acetyl-D-glucosamine 6-phosphate + (R)-lactate [RHEA:26410]
